# Regulation of actin cytoskeleton - Gallus gallus (chicken)
KEGG pathway gga04810
Organism: Gallus gallus (chicken) (Eukaryotes > Animals > Birds > Galliformes)
Derived from the reference map by orthology, which does not show that the pathway is active here.
Class: Cellular Processes > Cell motility

Interactions and regulation (reference wiring, genes placed by orthology)
  Key: -> activation, -| inhibition, => induced expression, =| repressed expression, --- binding, -+- dissociation, ..> indirect effect, -/- lost interaction, ... state change.
  1-Acyl-sn-glycerol 3-phosphate -> LPAR1 group (LPAR1, LPAR2, LPAR4, LPAR5)
  LPAR1 group -> GNA12/GNA13
  GNA12/GNA13 -> ARHGEF12
  ARHGEF12 -> RHOA
  RHOA -> ROCK1/ROCK2; DIAPH2
  RHOA -| RAC1/RAC2/RAC3
  RAC1/RAC2/RAC3 -> IQGAP1/IQGAP2/IQGAP3; BAIAP2; PAK1 group (PAK1, PAK2, PAK3, PAK4, PAK5, PAK6)
  RAC1/RAC2/RAC3 -| the complex of ABI2 + NCKAP1/NCKAP1L + CYFIP2/CYFIP1
  PAK1 group phosphorylates ARHGEF6/ARHGEF7 and LIMK1/LIMK2
  PAK1 group -| MYLK3 group (MYLK3, MYLK, MYLK2, MYLKSML, MYLK4) (phosphorylation)
  ARHGEF6/ARHGEF7 -> GIT1; RAC1/RAC2/RAC3
  ARHGEF6/ARHGEF7 -| ARHGEF12
  GIT1 -| PXN
  MYLK3 group phosphorylates MYL2 group (MYL2, MYL9, MYL10, MYL12A, MYL12B, MYLPF)
  LIMK1/LIMK2 -| CFL2 (phosphorylation)
  the complex of ABI2 + NCKAP1/NCKAP1L + CYFIP2/CYFIP1 -| the complex of WASF1 + BRK1
  the complex of WASF1 + BRK1 -> ACTR2 group (ACTR2, ACTR3B, ACTR3, ARPC1B, ARPC1A, ARPC2, ARPC3, ARPC4, ARPC5, ARPC5L)
  BAIAP2 -> WASF2
  WASF2 -> ACTR2 group
  ROCK1/ROCK2 -> MYL2 group
  ROCK1/ROCK2 phosphorylates SLC9A1, PIP5K1B group (PIP5K1B, PIP5K1C, PIP5K1A, PIP4K2A, PIP4K2B, PIKFYVE) and LIMK1/LIMK2
  ROCK1/ROCK2 -| PPP1CB group (PPP1CB, PPP1CC, PPP1CA, PPP1R12A, PPP1R12B, PPP1R12C) (phosphorylation)
  PIP5K1B group is linked to VCL and ACTN1/ACTN4 via 1-Phosphatidyl-D-myo-inositol 4,5-bisphosphate/1-Phosphatidyl-1D-myo-inositol 3,4-bisphosphate
  SLC9A1 -> EZR/RDX
  PPP1CB group -| MYL2 group (dephosphorylation)
  DIAPH2 -> PFN3/PFN2/PFN4
  CXCL12 -> CXCR4
  CXCR4 -> GNA12/GNA13
  F2 -> F2R
  F2R -> GNA12/GNA13
  INS -> INSRR group (INSRR, EGFR, FGFR1, FGFR2, FGFR3, FGFR4, PDGFRA, PDGFRB)
  INSRR group -> SOS2/SOS1
  SOS2/SOS1 -> HRAS group (HRAS, KRAS, NRAS, RRAS, MRAS)
  HRAS group -> BRAF/RAF1/MOS; PIK3CA group (PIK3CA, PIK3CD, PIK3CB, PIK3R3, PIK3R2, PIK3R1); ARHGEF6
  BRAF/RAF1/MOS phosphorylates MAP2K1/MAP2K2
  MAP2K1/MAP2K2 phosphorylates MAPK3
  MAPK3 -| ROCK1/ROCK2 (phosphorylation)
  ARHGEF6 -> RAC1/RAC2/RAC3
  EGF group (EGF, FGF1, FGF2, FGF16, FGF20, FGF6, FGF9, FGF5, FGF7, FGF3, FGF4, FGF18, FGF8, FGF10, FGF22, FGF19, FGF23, PDGFA, PDGFB, PDGFC, PDGFD) -> INSRR group
  FN1 -> ITGA1 group (ITGA1, ITGA2, ITGA2B, ITGA3, ITGA4, ITGA6, ITGA7, ITGA8, ITGA9, ITGA11, ITGAV, ITGB1, ITGB2, ITGB3, ITGB4, ITGB5, ITGB6, ITGB8, 107049666 [ITGB7])
  ITGA1 group -> SRC; the complex of CRKL/CRK + BCAR1 + PTK2
  SRC phosphorylates ARHGAP35
  ARHGAP35 -| RHOA
  the complex of CRKL/CRK + BCAR1 + PTK2 -> DOCK1
  DOCK1 -> RAC1/RAC2/RAC3
  Acetylcholine -> BDKRB1 group (BDKRB1, BDKRB2, CHRM2, CHRM3, CHRM4, CHRM5)
  BDKRB1 group -> GNG12
  GNG12 -> FGD3; PAK1 group
  FGD3 -> CDC42
  CDC42 -> PAK1 group; IQGAP1/IQGAP2/IQGAP3; DIAPH3; WASL
  DIAPH3 -> BAIAP2
  BAIAP2 -> ENAH
  WASL -> ACTR2 group
  KNG1 -> BDKRB1 group
  C5 group (C5, C6, C7, C8A, C8B, C8G) -> AKT1/AKT3/101750560 [AKT]
  AKT1/AKT3/101750560 [AKT] -> RGCC/RGCCL (phosphorylation)
  RGCC/RGCCL -> RHOA
  VAV3 group (VAV3, VAV2, TIAM1, 107050724 [VAV]) is linked to PIK3CA group via Phosphatidylinositol-3,4,5-trisphosphate
  VAV3 group -> RAC1/RAC2/RAC3
  APC/APC2 -> ARHGEF4/SPATA13
  ARHGEF4/SPATA13 -> RAC1/RAC2/RAC3
  ACTG1/ACTG1L/ACTB --- ACTR2 group
  ACTG1/ACTG1L/ACTB --- CFL2; PFN3/PFN2/PFN4; TMSB4B/TMSB4X
  SSH2/SSH1/SSH3 dephosphorylates CFL2
  MYH11/MYH10/MYH9 --- ACTG1/ACTG1L/ACTB; MYL2 group
  VCL is linked to PIP5K1B group via 1-Phosphatidyl-D-myo-inositol 4,5-bisphosphate/1-Phosphatidyl-1D-myo-inositol 3,4-bisphosphate
  PIP5K1B group -| GSN/SCIN

Genes
  LPAR1 (427339): lysophosphatidic acid receptor 1 [K04289]
  LPAR2 (426086): lysophosphatidic acid receptor 2 [K04291]
  LPAR4 (422149): lysophosphatidic acid receptor 4 [K04275]
  LPAR5 (418279): lysophosphatidic acid receptor 5 [K08390]
  CXCL12 (395180): stromal cell-derived factor 1 precursor [K10031]
  CXCR4 (395324): C-X-C chemokine receptor type 4 [K04189]
  F2 (395306): prothrombin precursor [K01313; EC 3.4.21.5]
  F2R (427212): proteinase-activated receptor 1 isoform X4 [K03914]
  INS (396145): insulin preproinsulin precursor [K04526]
  EGF (408035): pro-epidermal growth factor precursor [K04357]
  FGF1 (396094): fibroblast growth factor 1 precursor [K18496]
  FGF2 (396413): fibroblast growth factor 2 precursor [K18497]
  FGF16 (422330): fibroblast growth factor 16 [K04358]
  FGF20 (428779): fibroblast growth factor 20 [K04358]
  FGF6 (768907): fibroblast growth factor 6 [K04358]
  FGF9 (378917): fibroblast growth factor 9 [K04358]
  FGF5 (770457): fibroblast growth factor 5 isoform X2 [K04358]
  FGF7 (415439): fibroblast growth factor 7 [K04358]
  FGF3 (396267): fibroblast growth factor 3 precursor [K04358]
  FGF4 (428857): fibroblast growth factor 4 precursor [K04358]
  FGF18 (395453): fibroblast growth factor 18 precursor [K04358]
  FGF8 (396313): fibroblast growth factor 8 precursor [K04358]
  FGF10 (395432): fibroblast growth factor 10 precursor [K04358]
  FGF22 (100858338): fibroblast growth factor 22 isoform X1 [K04358]
  FGF19 (395394): fibroblast growth factor 19 precursor [K22603]
  FGF23 (428104): fibroblast growth factor 23 [K22428]
  PDGFA (374196): platelet-derived growth factor subunit [K04359]
  PDGFB (374128): platelet-derived growth factor subunit [K17386]
  PDGFC (395469): platelet-derived growth factor [K05450]
  PDGFD (418978): platelet-derived growth factor [K05450]
  INSRR (100857811): insulin receptor-related protein isoform X1 [K05086; EC 2.7.10.1]
  EGFR (396494): epidermal growth factor receptor precursor [K04361; EC 2.7.10.1]
  FGFR1 (396516): fibroblast growth factor receptor 1 precursor [K04362; EC 2.7.10.1]
  FGFR2 (396259): fibroblast growth factor receptor 2 precursor [K05093; EC 2.7.10.1]
  FGFR3 (396515): fibroblast growth factor receptor 3 precursor [K05094; EC 2.7.10.1]
  FGFR4 (395603): fibroblast growth factor receptor 4 isoform X1 [K05095; EC 2.7.10.1]
  PDGFRA (395509): platelet-derived growth factor receptor alpha precursor [K04363; EC 2.7.10.1]
  PDGFRB (770488): platelet-derived growth factor receptor beta [K05089; EC 2.7.10.1]
  FN1 (396133): fibronectin precursor [K05717]
  ITGA1 (395951): integrin alpha-1 precursor [K06480]
  ITGA2 (100857227): integrin alpha-2 isoform X1 [K06481]
  ITGA2B (101749783): integrin alpha-IIb isoform X1 [K06476]
  ITGA3 (373946): integrin alpha-3 precursor [K06482]
  ITGA4 (424121): integrin alpha-4 [K06483]
  ITGA6 (396226): integrin alpha-6 precursor [K06485]
  ITGA7 (101749098): integrin alpha-7 isoform X1 [K06583]
  ITGA8 (396225): integrin alpha-8 precursor [K06584]
  ITGA9 (420757): integrin alpha-9 precursor [K06585]
  ITGA11 (415560): integrin alpha-11 isoform X2 [K06587]
  ITGAV (396420): integrin alpha-V precursor [K06487]
  ITGB1 (374058): integrin beta-1 precursor [K05719]
  ITGB2 (396181): integrin beta-2 precursor [K06464]
  ITGB3 (374209): integrin beta-3 precursor [K06493]
  ITGB4 (417374): integrin beta-4 isoform X1 [K06525]
  ITGB5 (395142): integrin beta-5 precursor [K06588]
  ITGB6 (424191): integrin beta-6 isoform X1 [K06589]
  107049666: integrin beta-7 [K06590]
  ITGB8 (395470): integrin beta-8 isoform X3 [K06591]
  KNG1 (424957): kininogen-1 [K03898]
  BDKRB1 (772372): B1 bradykinin receptor [K03915]
  BDKRB2 (428906): B2 bradykinin receptor [K03916]
  CHRM2 (418126): muscarinic acetylcholine receptor M2 [K04130]
  CHRM3 (396364): muscarinic acetylcholine receptor M3 [K04131]
  CHRM4 (423195): muscarinic acetylcholine receptor M4 [K04132]
  CHRM5 (428881): muscarinic acetylcholine receptor M5 [K04133]
  C5 (417122): complement C5 isoform X2 [K03994]
  C6 (431585): complement component C6 precursor [K03995]
  C7 (427187): complement component C7 precursor [K03996]
  C8A (429111): complement component C8 alpha chain [K03997]
  C8B (424669): complement component C8 beta chain precursor [K03998]
  C8G (770691): complement component C8 gamma chain [K03999]
  GNA12 (769924): guanine nucleotide-binding protein subunit alpha-12 [K04346]
  GNA13 (417434): guanine nucleotide-binding protein subunit alpha-13 [K04639]
  GNG12 (772239): guanine nucleotide-binding protein G(I)/G(S)/G(O) subunit gamma-12 [K04347]
  FGD3 (415989): FYVE, RhoGEF and PH domain-containing protein 3 isoform X9 [K05722]
  PTK2 (396416): focal adhesion kinase 1 [K05725; EC 2.7.10.2]
  BCAR1 (415691): breast cancer anti-estrogen resistance protein 1 isoform X1 [K05726]
  CRKL (416939): crk-like protein [K04438]
  CRK (107054794): adapter molecule crk [K04438]
  DOCK1 (423960): dedicator of cytokinesis protein 1 [K13708]
  SRC (396442): proto-oncogene tyrosine-protein kinase Src [K05704; EC 2.7.10.2]
  SOS2 (423572): son of sevenless homolog 2 [K03099]
  SOS1 (431192): son of sevenless homolog 1 [K03099]
  HRAS (396229): GTPase HRas precursor [K02833]
  KRAS (418207): GTPase KRas [K07827]
  NRAS (419885): GTPase NRas precursor [K07828]
  RRAS (423062): ras-related protein R-Ras2 [K07830]
  MRAS (395149): ras-related protein M-Ras [K07831]
  ARHGEF6 (422247): rho guanine nucleotide exchange factor 6 [K05729]
  PIK3CA (424971): phosphatidylinositol 4,5-bisphosphate 3-kinase catalytic subunit alpha isoform [K00922; EC 2.7.1.153]
  PIK3CD (419444): phosphatidylinositol 4,5-bisphosphate 3-kinase catalytic subunit delta isoform [K00922; EC 2.7.1.153]
  PIK3CB (424826): phosphatidylinositol 4,5-bisphosphate 3-kinase catalytic subunit beta isoform [K00922; EC 2.7.1.153]
  PIK3R3 (429096): phosphatidylinositol 3-kinase regulatory subunit gamma isoform X2 [K02649]
  PIK3R2 (771142): phosphatidylinositol 3-kinase regulatory subunit beta [K02649]
  PIK3R1 (427171): phosphatidylinositol 3-kinase regulatory subunit alpha isoform X2 [K02649]
  VAV3 (373939): guanine nucleotide exchange factor VAV3 [K05730]
  VAV2 (373938): guanine nucleotide exchange factor VAV2 [K05730]
  107050724: LOW QUALITY PROTEIN: proto-oncogene vav-like [K05730]
  TIAM1 (418491): T-lymphoma invasion and metastasis-inducing protein 1 isoform X1 [K05731]
  BRAF (396239): serine/threonine-protein kinase B-raf [K04365; EC 2.7.11.1]
  RAF1 (396245): RAF proto-oncogene serine/threonine-protein kinase [K04366; EC 2.7.11.1]
  MOS (428537): serine/threonine-protein kinase mos [K04367; EC 2.7.11.1]
  MAP2K1 (415549): dual specificity mitogen-activated protein kinase kinase 1 [K04368; EC 2.7.12.2]
  MAP2K2 (396349): dual specificity mitogen-activated protein kinase kinase 2 [K04369; EC 2.7.12.2]
  MAPK3 (373953): mitogen-activated protein kinase 1 [K04371; EC 2.7.11.24]
  AKT1 (395928): RAC-alpha serine/threonine-protein kinase [K04456; EC 2.7.11.1]
  AKT3 (421497): RAC-gamma serine/threonine-protein kinase isoform X1 [K04456; EC 2.7.11.1]
  101750560: RAC-beta serine/threonine-protein kinase [K04456; EC 2.7.11.1]
  RGCC (418833): regulator of cell cycle RGCC isoform X2 [K26108]
  RGCCL (422284): regulator of cell cycle RGCC [K26108]
  ARHGEF12 (419752): rho guanine nucleotide exchange factor 12 isoform X2 [K07532]
  ARHGAP35 (425730): rho GTPase-activating protein 35 [K05732]
  RHOA (395442): transforming protein RhoA [K04513]
  RAC1 (395871): ras-related C3 botulinum toxin substrate 1 [K04392]
  RAC2 (418044): ras-related C3 botulinum toxin substrate 2 [K07860]
  RAC3 (395870): ras-related C3 botulinum toxin substrate 3 [K07861]
  CDC42 (395917): cell division control protein 42 homolog precursor [K04393]
  PAK1 (419083): serine/threonine-protein kinase PAK 1 [K04409; EC 2.7.11.1]
  PAK2 (424860): serine/threonine-protein kinase PAK 2 [K04410; EC 2.7.11.1]
  PAK3 (422342): serine/threonine-protein kinase PAK 3 [K05733; EC 2.7.11.1]
  PAK4 (770462): serine/threonine-protein kinase PAK 4 isoform X1 [K05734; EC 2.7.11.1]
  PAK5 (416734): serine/threonine-protein kinase PAK 5 [K05736; EC 2.7.11.1]
  PAK6 (428837): serine/threonine-protein kinase PAK 6 isoform X1 [K05735; EC 2.7.11.1]
  ARHGEF7 (418761): rho guanine nucleotide exchange factor 7 isoform X1 [K13710]
  GIT1 (417584): ARF GTPase-activating protein GIT1 [K05737]
  ROCK1 (373970): rho-associated protein kinase 1 [K04514; EC 2.7.11.39]
  ROCK2 (374182): rho-associated protein kinase 2 isoform X1 [K17388; EC 2.7.11.39]
  MYLK3 (415748): myosin light chain kinase 3 isoform X2 [K00907; EC 2.7.11.18]
  MYLK (396445): myosin light chain kinase, smooth muscle isoform 1 [K00907; EC 2.7.11.18]
  MYLK2 (396356): myosin light chain kinase 2, skeletal/cardiac muscle [K00907; EC 2.7.11.18]
  MYLKSML (428278): myosin light chain kinase, smooth muscle isoform X1 [K00907; EC 2.7.11.18]
  MYLK4 (420893): myosin light chain kinase family member 4 isoform X2 [K00907; EC 2.7.11.18]
  PPP1CB (396019): serine/threonine-protein phosphatase PP1-beta catalytic subunit [K06269; EC 3.1.3.16]
  PPP1CC (416872): serine/threonine-protein phosphatase PP1-gamma catalytic subunit [K06269; EC 3.1.3.16]
  PPP1CA (100858156): serine/threonine-protein phosphatase PP1-alpha catalytic subunit [K06269; EC 3.1.3.16]
  PPP1R12A (396020): protein phosphatase 1 regulatory subunit 12A [K06270]
  PPP1R12B (395478): protein phosphatase 1 regulatory subunit 12B [K12329]
  PPP1R12C (107049646): protein phosphatase 1 regulatory subunit 12C isoform X1 [K17457]
  MYL2 (416874): myosin regulatory light chain 2A, cardiac muscle isoform [K10351]
  MYL9 (396215): myosin regulatory light chain 2, smooth muscle major isoform [K12755]
  MYL10 (417506): myosin regulatory light chain 2B, cardiac muscle isoform [K12756]
  MYL12A (396284): myosin regulatory light chain 2, smooth muscle minor isoform [K12757]
  MYL12B (770011): myosin regulatory light chain 2, smooth muscle minor isoform [K12757]
  MYLPF (776775): myosin regulatory light chain 2, skeletal muscle isoform [K12758]
  MYH11 (396211): myosin-11 [K10352]
  MYH10 (396465): myosin-10 [K10352]
  MYH9 (396469): myosin-9 [K10352]
  DIAPH2 (374040): protein diaphanous homolog 2 [K05741]
  SLC9A1 (419580): sodium/hydrogen exchanger 1 precursor [K05742]
  PIP5K1B (427243): phosphatidylinositol 4-phosphate 5-kinase type-1 beta [K00889; EC 2.7.1.68]
  PIP5K1C (420072): phosphatidylinositol 4-phosphate 5-kinase type-1 gamma [K00889; EC 2.7.1.68]
  PIP5K1A (429983): phosphatidylinositol 4-phosphate 5-kinase type-1 alpha [K00889; EC 2.7.1.68]
  PIP4K2A (420504): phosphatidylinositol 5-phosphate 4-kinase type-2 alpha [K00920; EC 2.7.1.149]
  PIP4K2B (419999): phosphatidylinositol 5-phosphate 4-kinase type-2 beta isoform X1 [K00920; EC 2.7.1.149]
  PIKFYVE (424114): 1-phosphatidylinositol 3-phosphate 5-kinase isoform X1 [K00921; EC 2.7.1.150]
  LIMK1 (373922): LIM domain kinase 1 [K05743; EC 2.7.11.1]
  LIMK2 (396010): LIM domain kinase 2 [K05744; EC 2.7.11.1]
  DIAPH3 (418824): protein diaphanous homolog 3 isoform X1 [K05745]
  BAIAP2 (422077): brain-specific angiogenesis inhibitor 1-associated protein 2 isoform X1 [K05627]
  ENAH (374180): protein enabled homolog [K05746]
  WASL (417750): neural Wiskott-Aldrich syndrome protein [K23612]
  WASF2 (426359): wiskott-Aldrich syndrome protein family member 2 [K05748]
  CYFIP2 (416246): cytoplasmic FMR1-interacting protein 2 isoform X1 [K05749]
  CYFIP1 (418677): cytoplasmic FMR1-interacting protein 1 isoform X1 [K05749]
  NCKAP1 (424000): nck-associated protein 1 isoform X5 [K05750]
  NCKAP1L (425499): nck-associated protein 1-like [K05750]
  ABI2 (424108): abl interactor 2 isoform X11 [K05751]
  BRK1 (107054369): protein BRICK1 [K05752]
  WASF1 (421761): wiskott-Aldrich syndrome protein family member 1 isoform X1 [K05753]
  ACTR2 (396147): actin-related protein 2 [K17260]
  ACTR3B (420439): actin-related protein 3B isoform X2 [K18584]
  ACTR3 (374197): actin-related protein 3 [K18584]
  ARPC1B (416490): actin-related protein 2/3 complex subunit 1B [K05757]
  ARPC1A (770269): actin-related protein 2/3 complex subunit 1A [K05757]
  ARPC2 (429041): actin-related protein 2/3 complex subunit 2 [K05758]
  ARPC3 (416837): actin-related protein 2/3 complex subunit 3 [K05756]
  ARPC4 (416051): actin-related protein 2/3 complex subunit 4 [K05755]
  ARPC5 (429075): actin-related protein 2/3 complex subunit 5 [K05754]
  ARPC5L (101752218): actin-related protein 2/3 complex subunit 5-like protein [K05754]
  ACTG1 (776816): actin, cytoplasmic 2 [K05692]
  ACTG1L (415296): actin, cytoplasmic type 5 [K05692]
  ACTB (396526): actin, cytoplasmic 1 [K05692]
  PFN3 (428564): profilin-3 [K05759]
  PFN2 (771904): profilin-2 [K05759]
  PFN4 (107053160): profilin-4 [K05759]
  PXN (395832): paxillin [K05760]
  EZR (395701): ezrin [K08007]
  RDX (395511): radixin [K05762]
  TMSB4B (770993): thymosin beta-12 [K05764]
  TMSB4X (408047): thymosin beta-4 [K05764]
  CFL2 (423320): cofilin-2 [K05765]
  SSH2 (417586): protein phosphatase Slingshot homolog 2 isoform X3 [K05766; EC 3.1.3.16, 3.1.3.48]
  SSH1 (101750781): protein phosphatase Slingshot homolog 1 isoform X1 [K05766; EC 3.1.3.16, 3.1.3.48]
  SSH3 (101752044): protein phosphatase Slingshot homolog 3 isoform X1 [K05766; EC 3.1.3.16, 3.1.3.48]
  VCL (396422): vinculin [K05700]
  IQGAP1 (415591): ras GTPase-activating-like protein IQGAP1 [K16848]
  IQGAP2 (427211): ras GTPase-activating-like protein IQGAP2 [K05767]
  IQGAP3 (101749531): LOW QUALITY PROTEIN: ras GTPase-activating-like protein IQGAP3 [K05767]
  GSN (395774): gelsolin precursor [K05768]
  SCIN (420588): adseverin [K05768]
  ACTN1 (373918): alpha-actinin-1 [K05699]
  ACTN4 (396024): alpha-actinin-4 [K05699]
  APC (415607): adenomatous polyposis coli protein isoform X3 [K02085]
  APC2 (429363): adenomatous polyposis coli protein 2 [K02085]
  ARHGEF4 (424761): LOW QUALITY PROTEIN: rho guanine nucleotide exchange factor 4 [K05769]
  SPATA13 (418940): spermatogenesis-associated protein 13 isoform X1 [K05769]

Compounds on the reference map, across all species
1-Acyl-sn-glycerol 3-phosphate; Acetylcholine; 1-Phosphatidyl-D-myo-inositol 4,5-bisphosphate; Phosphatidylinositol-3,4,5-trisphosphate; 1-Phosphatidyl-1D-myo-inositol 3,4-bisphosphate

Related pathways
  MAPK signaling pathway; Focal adhesion; Adherens junction

References
  Burridge K and Wennerberg K. Rho and Rac take center stage. Cell 116:167-79 (2004) doi:10.1016/S0092-8674(04)00003-0
  Schmitz AA et al. Rho GTPases: signaling, migration, and invasion. Exp Cell Res 261:1-12 (2000) doi:10.1006/excr.2000.5049
  Takai Y et al. Small GTP-binding proteins. Physiol Rev 81:153-208 (2001) doi:10.1152/physrev.2001.81.1.153
  Pollard TD. The cytoskeleton, cellular motility and the reductionist agenda. Nature 422:741-5 (2003) doi:10.1038/nature01598
  Ridley AJ et al. Cell migration: integrating signals from front to back. Science 302:1704-9 (2003) doi:10.1126/science.1092053
  Sastry SK and Burridge K. Focal adhesions: a nexus for intracellular signaling and cytoskeletal dynamics. Exp Cell Res 261:25-36 (2000) doi:10.1006/excr.2000.5043
  Fukata M et al. Cell adhesion and Rho small GTPases. J Cell Sci 112 ( Pt 24):4491-500 (1999)
